# DNA damage response > DNA repair mechanisms > homologous recombination repair (HR) > DNA resection MRE11-RAD50-NBS1 (MRN) complex > MRE11 component

Organism: Ostreococcus lucimarinus
Source: MapMan bin assignment (Mercator4 X4, Ensembl Plants 39)

Genes assigned to this bin (1):
- OSTLU_43144 (hypothetical protein)

Identifier: 14.5.6.1.1
Parent bin: DNA damage response > DNA repair mechanisms > homologous recombination repair (HR) > DNA resection MRE11-RAD50-NBS1 (MRN) complex
